Metabolic network bigg_iJO1366 of Escherichia coli (strain K12): one group of reactions.

- 2,3-dihydroxypheylpropionate 1,2-dioxygenase (HPPPNDO): H(+) + O2 + 3-(2,3-dihydroxyphenyl)propanoate => 2-hydroxy-6-oxonona-2,4-dienedioic acid [cytoplasm]. Genes: mhpB
- 2,3-dihydroxycinnamate 1,2-dioxygenase (DHCINDO): caffeic acid + O2 => 2-hydroxy-6-oxonona-2,4,7-trienedioic acid [cytoplasm]. Genes: mhpB

Group: Oxidoreductases: acting on single donors with incorporation of molecular oxygen (oxygenases). The oxygen incorporated need not be derived from O2 (EC 1.13)
